Organism: Dorcoceras hygrometricum
Source: PlantRegMap
Method: promoter scan with the factor's binding motif, no further support

Genes with the motif in their promoter (949):
F511_00070, F511_00085, F511_00179, F511_00180, F511_00222, F511_00334, F511_00348, F511_00498, F511_00532, F511_00560, F511_00581, F511_00705, F511_00735, F511_00741, F511_00749, F511_00772, F511_00783, F511_00784, F511_00913, F511_00965, F511_00976, F511_01003, F511_01005, F511_01029, F511_01263,
F511_01293, F511_01350, F511_01395, F511_01405, F511_01484, F511_01514, F511_01540, F511_01588, F511_01609, F511_01660, F511_01890, F511_01922, F511_01932, F511_01949, F511_02023, F511_02047, F511_02098, F511_02123, F511_02191, F511_02213, F511_02509, F511_02607, F511_02641, F511_02668, F511_02710,
F511_02775, F511_02783, F511_02823, F511_03082, F511_03137, F511_03178, F511_03280, F511_03325, F511_03369, F511_03418, F511_03465, F511_03531, F511_03630, F511_03680, F511_03736, F511_03829, F511_03830, F511_03913, F511_03926, F511_03943, F511_03955, F511_03988, F511_04021, F511_04130, F511_04176,
F511_04270, F511_04278, F511_04280, F511_04360, F511_04517, F511_04537, F511_04555, F511_04558, F511_04627, F511_04635, F511_04643, F511_04660, F511_04680, F511_04713, F511_04745, F511_04746, F511_04766, F511_04794, F511_04795, F511_05014, F511_05084, F511_05145, F511_05178, F511_05213, F511_05244,
F511_05246, F511_05290, F511_05291, F511_05313, F511_05324, F511_05367, F511_05562, F511_05578, F511_05714, F511_05748, F511_05841, F511_05923, F511_05924, F511_06001, F511_06042, F511_06271, F511_06278, F511_06308, F511_06386, F511_06413, F511_06429, F511_06588, F511_06598, F511_06617, F511_06680,
F511_06692, F511_06743, F511_06791, F511_06826, F511_06886, F511_06889, F511_06909, F511_07072, F511_07115, F511_07145, F511_07163, F511_07210, F511_07222, F511_07268, F511_07269, F511_07279, F511_07282, F511_07289, F511_07313, F511_07324, F511_07380, F511_07443, F511_07476, F511_07579, F511_07639,
F511_07649, F511_07663, F511_07749, F511_07768, F511_07793, F511_07799, F511_07879, F511_07883, F511_07885, F511_07894, F511_07940, F511_07973, F511_08145, F511_08271, F511_08300, F511_08319, F511_08326, F511_08344, F511_08373, F511_08428, F511_08478, F511_08543, F511_08554, F511_08562, F511_08572,
F511_08619, F511_08689, F511_08699, F511_08791, F511_08935, F511_09077, F511_09104, F511_09113, F511_09145, F511_09154, F511_09269, F511_09293, F511_09322, F511_09419, F511_09481, F511_09492, F511_09497, F511_09502, F511_09526, F511_09565, F511_09637, F511_09677, F511_09717, F511_09726, F511_09727,
F511_09788, F511_09802, F511_09872, F511_09924, F511_10093, F511_10108, F511_10115, F511_10118, F511_10218, F511_10228, F511_10284, F511_10349, F511_10411, F511_10428, F511_10437, F511_10462, F511_10515, F511_10555, F511_10620, F511_10652, F511_10718, F511_10741, F511_10852, F511_11088, F511_11104,
F511_11114, F511_11168, F511_11169, F511_11181, F511_11201, F511_11311, F511_11331, F511_11349, F511_11357, F511_11511, F511_11547, F511_11746, F511_11753, F511_11768, F511_11829, F511_11950, F511_11980, F511_11987, F511_12029, F511_12066, F511_12118, F511_12204, F511_12297, F511_12298, F511_12306,
F511_12323, F511_12335, F511_12439, F511_12450, F511_12461, F511_12486, F511_12575, F511_12596, F511_12599, F511_12626, F511_12761, F511_13038, F511_13123, F511_13184, F511_13199, F511_13504, F511_13529, F511_13538, F511_13563, F511_13568, F511_13626, F511_13673, F511_13676, F511_13702, F511_13727,
F511_13758, F511_13902, F511_13933, F511_14004, F511_14005, F511_14116, F511_14127, F511_14160, F511_14296, F511_14470, F511_14542, F511_14579, F511_14745, F511_14755, F511_14766, F511_14775, F511_14841, F511_14965, F511_14983, F511_15007, F511_15022, F511_15134, F511_15197, F511_15214, F511_15353,
F511_15362, F511_15377, F511_15378, F511_15421, F511_15438, F511_15506, F511_15600, F511_15662, F511_15817, F511_15846, F511_15890, F511_16000, F511_16065, F511_16089, F511_16108, F511_16109, F511_16156, F511_16161, F511_16170, F511_16171, F511_16230, F511_16278, F511_16303, F511_16321, F511_16323,
F511_16341, F511_16350, F511_16370, F511_16405, F511_16410, F511_16451, F511_16502, F511_16540, F511_16542, F511_16575, F511_16596, F511_16648, F511_16662, F511_16767, F511_16839, F511_16934, F511_16946, F511_16947, F511_16999, F511_17064, F511_17119, F511_17164, F511_17178, F511_17214, F511_17218,
F511_17219, F511_17266, F511_17313, F511_17317, F511_17346, F511_17356, F511_17358, F511_17380, F511_17402, F511_17428, F511_17485, F511_17503, F511_17608, F511_17652, F511_17654, F511_17655, F511_17663, F511_17668, F511_17741, F511_17822, F511_17913, F511_17930, F511_18155, F511_18181, F511_18244,
F511_18272, F511_18360, F511_18505, F511_18528, F511_18581, F511_18620, F511_18727, F511_18728, F511_18798, F511_18810, F511_18903, F511_18954, F511_18996, F511_19103, F511_19245, F511_19317, F511_19425, F511_19503, F511_19645, F511_19673, F511_19980, F511_20012, F511_20020, F511_20026, F511_20038,
F511_20117, F511_20128, F511_20148, F511_20167, F511_20275, F511_20496, F511_20522, F511_20535, F511_20539, F511_20558, F511_20600, F511_20601, F511_20643, F511_20681, F511_20688, F511_20727, F511_20900, F511_20970, F511_20996, F511_21006, F511_21050, F511_21151, F511_21219, F511_21230, F511_21248,
F511_21258, F511_21303, F511_21306, F511_21319, F511_21325, F511_21356, F511_21377, F511_21393, F511_21413, F511_21529, F511_21629, F511_21694, F511_21714, F511_21718, F511_21753, F511_21758, F511_21838, F511_21850, F511_21854, F511_21893, F511_22020, F511_22048, F511_22092, F511_22097, F511_22109,
F511_22110, F511_22121, F511_22125, F511_22146, F511_22402, F511_22405, F511_22426, F511_22534, F511_22567, F511_22656, F511_22662, F511_22725, F511_22854, F511_22905, F511_22931, F511_22981, F511_23036, F511_23038, F511_23055, F511_23079, F511_23130, F511_23162, F511_23182, F511_23252, F511_23253,
F511_23344, F511_23370, F511_23371, F511_23583, F511_23762, F511_23776, F511_23827, F511_23854, F511_23855, F511_23911, F511_23923, F511_23996, F511_24041, F511_24070, F511_24157, F511_24214, F511_24257, F511_24373, F511_24392, F511_24479, F511_24493, F511_24503, F511_24565, F511_24738, F511_24825,
F511_24893, F511_24904, F511_24974, F511_24989, F511_25071, F511_25080, F511_25237, F511_25342, F511_25464, F511_25492, F511_25496, F511_25569, F511_25596, F511_25654, F511_25661, F511_25696, F511_25754, F511_25976, F511_26009, F511_26217, F511_26245, F511_26283, F511_26294, F511_26312, F511_26422,
F511_26433, F511_26504, F511_26505, F511_26563, F511_26583, F511_26588, F511_26686, F511_26700, F511_26784, F511_26791, F511_26802, F511_26823, F511_26863, F511_26886, F511_26913, F511_26921, F511_26950, F511_26968, F511_26980, F511_27012, F511_27034, F511_27175, F511_27182, F511_27440, F511_27586,
F511_27596, F511_27721, F511_27735, F511_27741, F511_27764, F511_27826, F511_27842, F511_27935, F511_27981, F511_27982, F511_28021, F511_28131, F511_28149, F511_28152, F511_28153, F511_28239, F511_28240, F511_28296, F511_28459, F511_28519, F511_28535, F511_28559, F511_28570, F511_28579, F511_28580,
F511_28662, F511_28719, F511_28729, F511_28731, F511_28774, F511_28842, F511_28890, F511_29041, F511_29052, F511_29086, F511_29119, F511_29158, F511_29334, F511_29402, F511_29432, F511_29461, F511_29487, F511_29570, F511_29888, F511_29945, F511_29975, F511_30066, F511_30098, F511_30157, F511_30178,
F511_30257, F511_30292, F511_30335, F511_30339, F511_30347, F511_30474, F511_30596, F511_30644, F511_30672, F511_30783, F511_30786, F511_30895, F511_30924, F511_30935, F511_31196, F511_31208, F511_31215, F511_31233, F511_31248, F511_31255, F511_31267, F511_31293, F511_31318, F511_31346, F511_31391,
F511_31499, F511_31534, F511_31574, F511_31575, F511_31638, F511_31654, F511_31655, F511_31660, F511_31663, F511_31689, F511_31757, F511_31766, F511_31767, F511_31775, F511_31837, F511_31851, F511_31933, F511_31939, F511_31957, F511_32003, F511_32031, F511_32087, F511_32180, F511_32322, F511_32372,
F511_32421, F511_32432, F511_32434, F511_32588, F511_32617, F511_32725, F511_32760, F511_32812, F511_32882, F511_32977, F511_33038, F511_33088, F511_33133, F511_33223, F511_33233, F511_33325, F511_33363, F511_33416, F511_33524, F511_33630, F511_33650, F511_33736, F511_33797, F511_33885, F511_33965,
F511_33976, F511_34016, F511_34077, F511_34115, F511_34300, F511_34320, F511_34328, F511_34383, F511_34419, F511_34477, F511_34518, F511_34529, F511_34537, F511_34560, F511_34562, F511_34674, F511_34712, F511_34726, F511_34790, F511_34872, F511_34894, F511_35012, F511_35066, F511_35090, F511_35091,
F511_35111, F511_35132, F511_35147, F511_35152, F511_35191, F511_35206, F511_35242, F511_35243, F511_35245, F511_35360, F511_35401, F511_35402, F511_35466, F511_35497, F511_35510, F511_35513, F511_35612, F511_35632, F511_35643, F511_35653, F511_35665, F511_35672, F511_35698, F511_35735, F511_35754,
F511_35775, F511_35817, F511_35837, F511_35871, F511_35886, F511_35905, F511_36276, F511_36290, F511_36329, F511_36381, F511_36417, F511_36463, F511_36565, F511_36569, F511_36572, F511_36589, F511_36644, F511_36657, F511_36715, F511_36818, F511_36864, F511_36916, F511_36956, F511_37037, F511_37044,
F511_37049, F511_37065, F511_37162, F511_37189, F511_37201, F511_37202, F511_37275, F511_37281, F511_37456, F511_37483, F511_37638, F511_37696, F511_37766, F511_37771, F511_37855, F511_37870, F511_37871, F511_37927, F511_37933, F511_37940, F511_37977, F511_38011, F511_38017, F511_38035, F511_38108,
F511_38149, F511_38220, F511_38222, F511_38232, F511_38257, F511_38316, F511_38363, F511_38403, F511_38480, F511_38495, F511_38547, F511_38562, F511_38566, F511_38698, F511_38699, F511_38714, F511_38754, F511_38770, F511_38816, F511_39003, F511_39008, F511_39036, F511_39054, F511_39063, F511_39111,
F511_39129, F511_39192, F511_39274, F511_39327, F511_39342, F511_39432, F511_39487, F511_39507, F511_39515, F511_39518, F511_39542, F511_39546, F511_39599, F511_39673, F511_39824, F511_39927, F511_40041, F511_40056, F511_40157, F511_40159, F511_40249, F511_40250, F511_40305, F511_40396, F511_40438,
F511_40477, F511_40535, F511_40537, F511_40540, F511_40616, F511_40626, F511_40666, F511_40701, F511_40757, F511_40778, F511_40793, F511_40849, F511_40891, F511_40927, F511_41072, F511_41132, F511_41155, F511_41156, F511_41172, F511_41189, F511_41226, F511_41230, F511_41337, F511_41349, F511_41429,
F511_41478, F511_41702, F511_41752, F511_41769, F511_41784, F511_41801, F511_41984, F511_41995, F511_42000, F511_42042, F511_42078, F511_42138, F511_42169, F511_42266, F511_42279, F511_42302, F511_42359, F511_42374, F511_42535, F511_42577, F511_42616, F511_42652, F511_42655, F511_42697, F511_42741,
F511_42797, F511_42828, F511_42858, F511_42867, F511_42902, F511_42903, F511_42982, F511_42995, F511_42997, F511_42999, F511_43008, F511_43035, F511_43042, F511_43077, F511_43097, F511_43136, F511_43157, F511_43181, F511_43194, F511_43212, F511_43246, F511_43256, F511_43285, F511_43293, F511_43300,
F511_43306, F511_43308, F511_43361, F511_43441, F511_43536, F511_43550, F511_43592, F511_43776, F511_43897, F511_43998, F511_44051, F511_44101, F511_44108, F511_44178, F511_44220, F511_44268, F511_44364, F511_44456, F511_44480, F511_44496, F511_44635, F511_44673, F511_44676, F511_44685, F511_44728,
F511_44777, F511_44821, F511_44998, F511_44999, F511_45055, F511_45078, F511_45146, F511_45292, F511_45376, F511_45396, F511_45420, F511_45423, F511_45431, F511_45684, F511_45756, F511_45956, F511_46146, F511_46293, F511_46335, F511_46485, F511_46719, F511_46879, F511_47245, F511_47325

Regulon: F511_30487 targets
